Starch and sucrose metabolism - Paenibacillus sophorae
KEGG pathway psop00500
Organism: Paenibacillus sophorae (Prokaryotes > Bacteria > Bacilli > Paenibacillus)
Derived from the reference map by orthology, which does not show that the pathway is active here.
Class: Metabolism > Carbohydrate metabolism

## Glycogen biosynthesis, glucose-1P => glycogen/starch (module M00854, complete in this genome)
1) D-Glucose 1-phosphate => UDP-glucose. UTP + D-Glucose 1-phosphate <=> Diphosphate + UDP-glucose (R00289, EC 2.7.7.9). Catalysed by UTP--glucose-1-phosphate uridylyltransferase: galU (KP014_00565), galU (KP014_08250).
2) UDP-glucose => Amylose. Reaction R00292. No gene is listed for this step.
3) From the substrate of step 1: D-Glucose 1-phosphate => ADP-glucose. ATP + D-Glucose 1-phosphate <=> Diphosphate + ADP-glucose (R00948, EC 2.7.7.27). Catalysed by glucose-1-phosphate adenylyltransferase: KP014_06275, glgD (KP014_06280), KP014_18920.
4) ADP-glucose => Amylose. ADP-glucose + Amylose <=> ADP + Amylose (R02421, EC 2.4.1.21). Catalysed by starch synthase: glgA (KP014_18910).
5) Amylose <=> Starch (R02110, EC 2.4.1.18). Catalysed by 1,4-alpha-glucan branching enzyme: glgB (KP014_18915).

## Glycogen degradation, glycogen => glucose-6P (module M00855, partly present)
1) Starch => D-Glucose 1-phosphate. Starch + Orthophosphate <=> Amylose + D-Glucose 1-phosphate (R02111, EC 2.4.1.1). Catalysed by glycogen phosphorylase: KP014_06285, glgP (KP014_07855); pullulanase: pulA (KP014_04805), pulA (KP014_11730).
2) D-Glucose 1-phosphate <=> D-Glucose 6-phosphate (R08639, EC 5.4.2.2). Catalysed by phosphoglucomutase: KP014_00980.

## Further reactions
* D-Glucose 1-phosphate => CDP-glucose. CTP + D-Glucose 1-phosphate <=> Diphosphate + CDP-glucose (R00956, EC 2.7.7.33). Catalysed by glucose-1-phosphate cytidylyltransferase: rfbF (KP014_25630), rfbF (KP014_14030).
* D-Glucose => D-Glucose 6-phosphate. ATP + D-Glucose <=> ADP + D-Glucose 6-phosphate (R00299, EC 2.7.1.2). Catalysed by glucokinase: KP014_04085.
* alpha,alpha-Trehalose => D-Glucose + beta-D-Glucose 1-phosphate. alpha,alpha-Trehalose + Orthophosphate <=> D-Glucose + beta-D-Glucose 1-phosphate (R02727, EC 2.4.1.64). Catalysed by alpha,alpha-trehalose phosphorylase: KP014_06145.
* beta-D-Glucose 1-phosphate <=> D-Glucose 6-phosphate (R11310, EC 5.4.2.6). Catalysed by beta-phosphoglucomutase: pgmB (KP014_12035).
* D-Glucose 6-phosphate <=> D-Fructose 6-phosphate (R00771, EC 5.3.1.9). Catalysed by glucose-6-phosphate isomerase: KP014_09955.
* alpha,alpha'-Trehalose 6-phosphate => D-Glucose + D-Glucose 6-phosphate. H2O + alpha,alpha'-Trehalose 6-phosphate <=> D-Glucose + D-Glucose 6-phosphate (R00837, EC 3.2.1.122, 3.2.1.93). Catalysed by trehalose-6-phosphate hydrolase: treC (KP014_14815); maltose-6'-phosphate glucosidase: KP014_25390.
* alpha,alpha-Trehalose => alpha,alpha'-Trehalose 6-phosphate. alpha,alpha-Trehalose + Protein N(pi)-phospho-L-histidine <=> alpha,alpha'-Trehalose 6-phosphate + Protein histidine (R02780, EC 2.7.1.201). Catalysed by sugar PTS system EIIA component: KP014_25370, KP014_05395; trehalose PTS system EIIBC or EIIBCA component: treP (KP014_14820).
* Cellobiose => D-Glucose. Cellobiose + H2O <=> 2 D-Glucose (R00306, EC 3.2.1.21). Catalysed by beta-glucosidase: KP014_21600, KP014_10725; beta-glucosidase: KP014_11575.
* Cellobiose => 6-Phospho-beta-D-glucosyl-(1,4)-D-glucose. Protein N(pi)-phospho-L-histidine + Cellobiose <=> Protein histidine + 6-Phospho-beta-D-glucosyl-(1,4)-D-glucose (R11172, EC 2.7.1.205). Catalysed by cellobiose PTS system EIIA component: KP014_13955; cellobiose PTS system EIIB component: KP014_13965; cellobiose PTS system EIIC component: KP014_13950.
* 6-Phospho-beta-D-glucosyl-(1,4)-D-glucose => D-Glucose 6-phosphate + D-Glucose. 6-Phospho-beta-D-glucosyl-(1,4)-D-glucose + H2O <=> D-Glucose + D-Glucose 6-phosphate (R00839, EC 3.2.1.86). Catalysed by 6-phospho-beta-glucosidase: ascB (KP014_13230), ascB (KP014_13805), KP014_13960.
* Cellodextrin => Cellobiose + D-Glucose. Cellodextrin + (n-2) H2O <=> (n-2) D-Glucose + Cellobiose (R02887, EC 3.2.1.21). Catalysed by beta-glucosidase: KP014_21600, KP014_10725; beta-glucosidase: KP014_11575.
* Starch <=> Dextrin + Maltose (R02112, EC 3.2.1.1, 3.2.1.133). Catalysed by alpha-amylase: KP014_01690, KP014_06010; cyclomaltodextrinase / maltogenic alpha-amylase / neopullulanase: KP014_18905.
* Maltose => D-Glucose. Maltose + H2O <=> 2 D-Glucose (R00028, EC 3.2.1.20). Catalysed by alpha-glucosidase: KP014_01435, KP014_06020, KP014_06095, KP014_06100, KP014_10740, KP014_12850, KP014_13305, KP014_16370.
* Maltose => D-Glucose + beta-D-Glucose 1-phosphate. Maltose + Orthophosphate <=> D-Glucose + beta-D-Glucose 1-phosphate (R01555, EC 2.4.1.8). Catalysed by maltose phosphorylase: KP014_12030.
* Maltose => Maltose 6'-phosphate. Protein N(pi)-phospho-L-histidine + Maltose <=> Protein histidine + Maltose 6'-phosphate (R04111, EC 2.7.1.208). Catalysed by alpha-glucoside PTS system EIICB component: KP014_25395; sugar PTS system EIIA component: KP014_25370, KP014_05395.
* Maltose 6'-phosphate => D-Glucose + D-Glucose 6-phosphate. H2O + Maltose 6'-phosphate <=> D-Glucose + D-Glucose 6-phosphate (R00838, EC 3.2.1.122). Catalysed by maltose-6'-phosphate glucosidase: KP014_25390.
* Maltose 6'-phosphate => Maltose. Maltose 6'-phosphate + H2O <=> Maltose + Orthophosphate (R10486, EC 3.1.3.90). Catalysed by maltose 6'-phosphate phosphatase: KP014_17045.
* Dextrin => D-Glucose. Dextrin + H2O <=> D-Glucose + Dextrin (R01791, EC 3.2.1.10). Catalysed by oligo-1,6-glucosidase: KP014_00355, KP014_05695, KP014_08870.
* Cyclomaltodextrin => Maltodextrin. Cyclomaltodextrin + H2O <=> Maltodextrin (R03122, EC 3.2.1.54). Catalysed by cyclomaltodextrinase / maltogenic alpha-amylase / neopullulanase: KP014_18905.
* Maltodextrin => Maltose. Maltodextrin + H2O <=> Maltose (R11262, EC 3.2.1.1, 3.2.1.133). Catalysed by alpha-amylase: KP014_01690, KP014_06010; cyclomaltodextrinase / maltogenic alpha-amylase / neopullulanase: KP014_18905.
* Sucrose => D-Glucose + D-Fructose. Sucrose + H2O <=> D-Fructose + D-Glucose (R00801, EC 3.2.1.10, 3.2.1.20, 3.2.1.26). Catalysed by oligo-1,6-glucosidase: KP014_00355, KP014_05695, KP014_08870; alpha-glucosidase: KP014_01435, KP014_06020, KP014_06095, KP014_06100, KP014_10740, KP014_12850, KP014_13305, KP014_16370; beta-fructofuranosidase: KP014_24400, KP014_26705, KP014_05870, KP014_07965, KP014_08930.
* D-Fructose => D-Fructose 6-phosphate. ATP + D-Fructose <=> ADP + D-Fructose 6-phosphate (R00760, EC 2.7.1.4). Catalysed by fructokinase: KP014_11855, KP014_13200.
* Sucrose <=> D-Fructose + D-Glucose 1-phosphate. Sucrose + Orthophosphate <=> D-Fructose + D-Glucose 1-phosphate (R00803, EC 2.4.1.7). Catalysed by sucrose phosphorylase: gtfA (KP014_01940).
* Sucrose => Sucrose 6-phosphate. Sucrose + Protein N(pi)-phospho-L-histidine <=> Sucrose 6-phosphate + Protein histidine (R00811, EC 2.7.1.211). Catalysed by sucrose PTS system EIIBCA or EIIBC component: KP014_24395, KP014_18065.
* Sucrose 6-phosphate => D-Fructose + D-Glucose 6-phosphate. Sucrose 6-phosphate + H2O <=> D-Fructose + D-Glucose 6-phosphate (R03921, EC 3.2.1.26). Catalysed by beta-fructofuranosidase: KP014_24400, KP014_26705, KP014_05870, KP014_07965, KP014_08930.
* Dextran <=> Isomaltose (R11309, EC 3.2.1.11). Catalysed by dextranase: KP014_06025, KP014_15240.
* Isomaltose => D-Glucose. Isomaltose + H2O <=> alpha-D-Glucose + D-Glucose (R01718, EC 3.2.1.10). Catalysed by oligo-1,6-glucosidase: KP014_00355, KP014_05695, KP014_08870.
* Sucrose => Levan + D-Glucose. D-Glucose + Levan <=> Sucrose + Levan (R05140, EC 2.4.1.10). Catalysed by levansucrase: KP014_18030, KP014_18035.
* Levan <=> Levanbiose (R11311, EC 3.2.1.65). Catalysed by levanase: KP014_01535, KP014_18025, KP014_13205.
* beta-D-Glucoside => D-Glucose. beta-D-Glucoside + H2O <=> D-Glucose + ROH (R03527, EC 3.2.1.21). Catalysed by beta-glucosidase: KP014_21600, KP014_10725; beta-glucosidase: KP014_11575.

## Modules complete in this genome
* Glycogen biosynthesis, glucose-1P => glycogen/starch (M00854)
